Pyruvate metabolism in Thermanaerothrix daxensis GNS 1
Subsystem of EMBL GEMs Thermanaerothrix daxensis GNS 1, a genome-scale metabolic model of Thermanaerothrix daxensis GNS 1. It holds 9 reactions and 7 genes.
The model file names no subsystems; reactions are grouped by the subsystem or pathway that their identifiers have in BiGG, VMH, KEGG or MetaCyc, so a group may be only a fragment of its pathway.

1. Acetate kinase (ACKr), EC 2.7.2.15
   Acetate + ATP <=> Acetyl phosphate + ADP  (cytosol)

2. Acetyl-CoA synthetase (ACS), EC 6.2.1.1
   Acetate + ATP + CoA => Acetyl-CoA + AMP + Diphosphate  (cytosol)

3. Aldose reductase (acetol) (ALR3)
   Acetol + H+ + NADPH => (S)-Propane-1,2-diol + NADP+  (cytosol)
   Genes: WP_054521155.1

4. Lactate racemase (LacR), EC 5.1.2.1
   L-Lactate <=> D-Lactate  (cytosol)
   Genes: WP_054521196.1

5. Oxaloacetate decarboxylase (OAADC), EC 4.1.1.3
   H+ + Oxaloacetate => CO2 + Pyruvate  (cytosol)
   Genes: WP_054520325.1

6. Pyruvate formate lyase (PFL), EC 2.3.1.54
   CoA + Pyruvate => Acetyl-CoA + Formate  (cytosol)
   Genes: WP_054521549.1 and WP_054521552.1

7. Pyruvate synthase (POR5)
   CoA + 2 Flavodoxin semi oxidized + Pyruvate => Acetyl-CoA + CO2 + 2 Flavodoxin reduced + H+  (cytosol)
   Genes: WP_054521943.1

8. Alcohol dehydrogenase  reverse rxn  acetaldehyde   ethanol (ALCD2ir), EC 1.1.1.71
   Acetaldehyde + H+ + NADH => Ethanol + NAD+  (cytosol)
   Genes: WP_054520096.1 or WP_054521155.1

9. Alcohol dehydrogenase (ethanol) (ALCD2x), EC 1.1.1.71
   Ethanol + NAD+ <=> Acetaldehyde + H+ + NADH  (cytosol)
   Genes: WP_054520096.1 or WP_054521155.1

Genes: WP_054520096.1, WP_054521155.1, WP_054521196.1, WP_054520325.1, WP_054521549.1, WP_054521552.1, WP_054521943.1